Clusters of the STRING functional association network
Organism: Oryza sativa Japonica Group

Mixed, incl. Histone deacetylase complex subunit SAP30, Sin3 binding domain, and Uncharacterised conserved protein UCP031279: A0A0P0V462, A0A0P0VNY2, A0A0P0WL09, C7J2B9_ORYSJ, Q0JQB6_ORYSJ, Q339G1_ORYSJ, Q6ET10_ORYSJ, Q6YPE9_ORYSJ, Q6ZG95_ORYSJ, Q75KB0_ORYSJ
Mixed, incl. Histone deacetylase complex subunit SAP30, Sin3 binding domain, and Uncharacterised conserved protein UCP031279: A0A0P0VNY2, C7J2B9_ORYSJ, Q339G1_ORYSJ, Q6ZG95_ORYSJ, Q75KB0_ORYSJ
Chloroplast accumulation movement, and Alfin1-like, PHD finger: A0A0N7KK63, A0A0P0WIZ0, A0A0P0XY52, Q2QYI8_ORYSJ, OsJ_33509
Mixed, incl. Regulation of cellular amine metabolic process: A0A0P0XR11, Q5ZCC0_ORYSJ, Q67U49_ORYSJ, Q6K2F2_ORYSJ, Q6YZ53_ORYSJ
Degradation of the extracellular matrix, and E2F Family: A0A0P0V5Z6, A0A0P0V641, Q0JAL2_ORYSJ, Q2QMC5_ORYSJ, Q654W1_ORYSJ
Mixed, incl. NADH-ubiquinone reductase complex 1 MLRQ subunit, and Protein of unknown function DUF1118: A0A0P0XZB0, A0A0P0Y2E0, B9G6A7_ORYSJ, Q0DQF2_ORYSJ, Q2QN86_ORYSJ, Q6AT23_ORYSJ, Q6AUW4_ORYSJ, Q6AVH7_ORYSJ, Q6Z4G4_ORYSJ, Q6Z4G5_ORYSJ, Q75II3_ORYSJ
NADH-ubiquinone reductase complex 1 MLRQ subunit, and Protein of unknown function DUF1118: A0A0P0Y2E0, Q0DQF2_ORYSJ, Q2QN86_ORYSJ, Q6Z4G4_ORYSJ, Q6Z4G5_ORYSJ
Mixed, incl. F-box protein FBS1-like, and Protein HEAT INTOLERANT 4: A0A0P0VF12, A0A0P0VIW3, A0A0P0VMR7, Q0DH92_ORYSJ, Q2QQD3_ORYSJ, Q6ZF52_ORYSJ, Q7XE39_ORYSJ, Q7XQZ5_ORYSJ, Q84UQ4_ORYSJ, Q94DV6_ORYSJ, 134P10.6
Mixed, incl. F-box protein FBS1-like, and Protein HEAT INTOLERANT 4: Q0DH92_ORYSJ, Q2QQD3_ORYSJ, Q6ZF52_ORYSJ, Q7XE39_ORYSJ, Q7XQZ5_ORYSJ, Q94DV6_ORYSJ
Mixed, incl. GH3 family, and Auxin homeostasis: A0A0N7KIE7, A0A0N7KTT8, A0A0P0VIK8, A0A0P0WD06, A0A0P0WLE2, A0A0P0X0Y9, A0A0P0X9I7, A0A0P0XYD3, A0A0P0YAS0, A3BB84_ORYSJ, B9FCZ7_ORYSJ, C7J044_ORYSJ, PIN5B, GH3.11, IAA25, Q0D465_ORYSJ, GH3.8, SPL18, Q0JI87_ORYSJ, PIN8, OLE18, Q10N09_ORYSJ, Q2QVJ8_ORYSJ, OsJ_34384, GH3.13, Q2R3X6_ORYSJ, SPL19, GH3.12, GH3.3, Q5ZA86_ORYSJ, GH3.4, GH3.6, SPL11-2, IAA22, SPL4, Q6H517_ORYSJ, Q6YYY7_ORYSJ, Q6YZX7_ORYSJ, Q6Z7C3_ORYSJ, PIN5C, GH3.10, Q75L85_ORYSJ, Q75L87_ORYSJ, ML3, Q7F1B1_ORYSJ, Q7XPJ6_ORYSJ, ARF13, SPL7, Q84T76_ORYSJ, ILL3, Q8GVG8_ORYSJ, Q8H5S2_ORYSJ, P0648C09.9, Q9LG70_ORYSJ
Mixed, incl. GH3 family, and SBP domain: A0A0P0VIK8, A0A0P0WD06, A0A0P0WLE2, A0A0P0X0Y9, PIN5B, GH3.11, IAA25, GH3.8, SPL18, PIN8, OLE18, OsJ_34384, GH3.13, Q2R3X6_ORYSJ, SPL19, GH3.12, GH3.3, GH3.4, GH3.6, SPL11-2, IAA22, SPL4, Q6H517_ORYSJ, PIN5C, GH3.10, ARF13, SPL7, ILL3
GH3 family, and SBP domain: A0A0P0WD06, GH3.11, GH3.8, SPL18, PIN8, OLE18, GH3.13, SPL19, GH3.12, GH3.3, GH3.6, SPL11-2, SPL4, GH3.10, SPL7, ILL3
GH3 family: GH3.11, GH3.8, PIN8, GH3.13, GH3.12, GH3.3, GH3.6, GH3.10
Mixed, incl. E3 ubiquitin ligase RBR family, and Positive regulation of proteasomal ubiquitin-dependent protein catabolic process: A0A0P0UZ87, A0A0P0VLF8, A0A0P0VM60, A0A0P0VYA4, A0A0P0W0Z4, A0A0P0W143, A0A0P0W465, A0A0P0W7Y8, A0A0P0W978, A0A0P0WEK2, A0A0P0WZH7, A0A0P0X5D2, A0A0P0X993, A0A0P0XAP7, A0A0P0XK06, A0A0P0XM35, A0A0P0XM79, A0A0P0XMK6, A0A0P0XQD5, A0A0P0XTZ8, A0A0P0XYT4, A0A0P0Y1M0, A0A0P0Y5Y4, OsJ_007234, B7F8A3_ORYSJ, OsJ_020684, Q0IML7_ORYSJ, Q0J0E7_ORYSJ, Q0J1Q7_ORYSJ, Q0J5A1_ORYSJ, Q0JC49_ORYSJ, OsJ_001929, OsJ_10527, Q10PH9_ORYSJ, P2C28_ORYSJ, Q2QLR6_ORYSJ, Q2QUE3_ORYSJ, Q2R1M4_ORYSJ, Q5JNC2_ORYSJ, Q5VRQ7_ORYSJ, OsJ_020683, Q653S8_ORYSJ, Q69PF5_ORYSJ, Q69Y52_ORYSJ, Q6EPS5_ORYSJ, Q6ERQ9_ORYSJ, Q6K1U8_ORYSJ, OsJ_07193, Q6Z7D9_ORYSJ, Q6Z7E7_ORYSJ, Q6ZGV2_ORYSJ, OJ1717_A09.24, Q6ZIG4_ORYSJ, Q6ZIV0_ORYSJ, Q75LV3_ORYSJ, Q75LV6_ORYSJ, P2C40_ORYSJ, Q94J18_ORYSJ
SBP domain, and Lipid droplet: A0A0P0WD06, SPL18, OLE18, SPL11-2, SPL4, SPL7
E3 ubiquitin ligase RBR family, and Positive regulation of proteasomal ubiquitin-dependent protein catabolic process: A0A0P0VLF8, A0A0P0VM60, A0A0P0W0Z4, A0A0P0W143, A0A0P0W465, A0A0P0W7Y8, A0A0P0W978, A0A0P0X5D2, A0A0P0XK06, A0A0P0XM35, A0A0P0XM79, A0A0P0XMK6, A0A0P0XQD5, A0A0P0XYT4, A0A0P0Y1M0, A0A0P0Y5Y4, OsJ_007234, B7F8A3_ORYSJ, OsJ_020684, Q0IML7_ORYSJ, Q0J0E7_ORYSJ, Q0J1Q7_ORYSJ, Q0J5A1_ORYSJ, Q0JC49_ORYSJ, Q10PH9_ORYSJ, Q2QLR6_ORYSJ, Q2R1M4_ORYSJ, OsJ_020683, Q653S8_ORYSJ, Q69PF5_ORYSJ, Q69Y52_ORYSJ, Q6EPS5_ORYSJ, Q6ERQ9_ORYSJ, Q6K1U8_ORYSJ, OsJ_07193, Q6Z7D9_ORYSJ, Q6Z7E7_ORYSJ, Q6ZGV2_ORYSJ, Q6ZIV0_ORYSJ, Q75LV3_ORYSJ, Q75LV6_ORYSJ, Q94J18_ORYSJ
Mixed, incl. Auxin efflux carrier, plant type, and RHD3/Sey1: A0A0P0VIK8, A0A0P0WLE2, A0A0P0X0Y9, PIN5B, IAA25, OsJ_34384, Q2R3X6_ORYSJ, GH3.4, IAA22, Q6H517_ORYSJ, PIN5C, ARF13
Mixed, incl. RHD3/Sey1, and AUX/IAA protein: A0A0P0VIK8, A0A0P0X0Y9, IAA25, OsJ_34384, IAA22, ARF13
E3 ubiquitin ligase RBR family, and Positive regulation of proteasomal ubiquitin-dependent protein catabolic process: A0A0P0VM60, A0A0P0W0Z4, A0A0P0W143, A0A0P0W465, A0A0P0W978, A0A0P0X5D2, A0A0P0XK06, A0A0P0XM35, A0A0P0XM79, A0A0P0XMK6, A0A0P0XQD5, A0A0P0XYT4, A0A0P0Y1M0, A0A0P0Y5Y4, OsJ_020684, Q0J0E7_ORYSJ, Q0J1Q7_ORYSJ, Q0J5A1_ORYSJ, Q0JC49_ORYSJ, Q10PH9_ORYSJ, Q2QLR6_ORYSJ, Q2R1M4_ORYSJ, OsJ_020683, Q653S8_ORYSJ, Q69PF5_ORYSJ, Q69Y52_ORYSJ, Q6EPS5_ORYSJ, Q6ERQ9_ORYSJ, Q6K1U8_ORYSJ, Q6Z7D9_ORYSJ, Q6Z7E7_ORYSJ, Q6ZGV2_ORYSJ, Q6ZIV0_ORYSJ, Q75LV3_ORYSJ, Q75LV6_ORYSJ, Q94J18_ORYSJ
Mixed, incl. indole-3-acetate carboxyl methyltransferase activity, and Membrane transport protein: A0A0P0XYD3, A0A0P0YAS0, A3BB84_ORYSJ, B9FCZ7_ORYSJ, C7J044_ORYSJ, Q0JI87_ORYSJ, Q10N09_ORYSJ, Q2QVJ8_ORYSJ, Q5ZA86_ORYSJ, Q6YYY7_ORYSJ, Q6YZX7_ORYSJ, Q6Z7C3_ORYSJ, Q75L85_ORYSJ, ML3, Q7F1B1_ORYSJ, Q7XPJ6_ORYSJ, P0648C09.9, Q9LG70_ORYSJ
Mixed, incl. Membrane transport protein, and GOLD domain superfamily: A0A0P0XYD3, A0A0P0YAS0, B9FCZ7_ORYSJ, C7J044_ORYSJ, Q0JI87_ORYSJ, Q10N09_ORYSJ, Q6YYY7_ORYSJ, Q6YZX7_ORYSJ, Q6Z7C3_ORYSJ, Q75L85_ORYSJ, ML3, P0648C09.9, Q9LG70_ORYSJ
Mixed, incl. GOLD domain superfamily, and MEI2-like, RNA recognition motif 1: A0A0P0XYD3, Q6YYY7_ORYSJ, Q6YZX7_ORYSJ, Q6Z7C3_ORYSJ, ML3, P0648C09.9
Domain in TBC and LysM domain containing proteins, and Lateral organ boundaries (LOB) domain: B9FCZ7_ORYSJ, C7J044_ORYSJ, Q10N09_ORYSJ, Q75L85_ORYSJ, Q9LG70_ORYSJ
E3 ubiquitin ligase RBR family, and Ubiquitin conjugating enzyme binding: A0A0P0W0Z4, A0A0P0W143, A0A0P0W465, A0A0P0XK06, A0A0P0XM35, A0A0P0XM79, A0A0P0XMK6, A0A0P0XQD5, A0A0P0XYT4, A0A0P0Y1M0, A0A0P0Y5Y4, Q0J0E7_ORYSJ, Q0J1Q7_ORYSJ, Q0J5A1_ORYSJ, Q0JC49_ORYSJ, Q10PH9_ORYSJ, Q2QLR6_ORYSJ, Q2R1M4_ORYSJ, Q653S8_ORYSJ, Q69PF5_ORYSJ, Q69Y52_ORYSJ, Q6EPS5_ORYSJ, Q6ERQ9_ORYSJ, Q6Z7D9_ORYSJ, Q6Z7E7_ORYSJ, Q6ZGV2_ORYSJ, Q6ZIV0_ORYSJ, Q75LV3_ORYSJ, Q75LV6_ORYSJ, Q94J18_ORYSJ
Mixed, incl. Auxin export across the plasma membrane, and SHORT INTERNODES, C-terminal: A0A0P0VVI3, A0A0P0WLS5, A0A0P0X4B2, A0A0P0XGV0, A0A0P0XSM0, A0A0P0XTZ0, A2ZVS2_ORYSJ, B9G982_ORYSJ, B1026E06.38, Q0DZ14_ORYSJ, Q0J5U1_ORYSJ, Q0JBA2_ORYSJ, Q10EK0_ORYSJ, Q10LI7_ORYSJ, Q10QQ7_ORYSJ, PID, abp, Q2QY84_ORYSJ, Q5SMN3_ORYSJ, PIN1A, PIN3A, PIN2, Q651X1_ORYSJ, ARF18, Q67TQ0_ORYSJ, Q69J28_ORYSJ, Dro1, Q6K1W7_ORYSJ, PIN3B, Q6Z5K6_ORYSJ, Q6Z8V4_ORYSJ, Q6ZBX1_ORYSJ, Q6ZIT5_ORYSJ, Q7EZL2_ORYSJ, Q7EZS0_ORYSJ, DI19-6, Q7XLZ3_ORYSJ, ABCG32, P0648C09.20, Q941Y5_ORYSJ
Mostly uncharacterized, incl. Auxin efflux carrier, plant type, and SHORT INTERNODES, C-terminal: A0A0P0VVI3, A0A0P0WLS5, A0A0P0X4B2, A0A0P0XGV0, A0A0P0XSM0, A0A0P0XTZ0, B1026E06.38, Q10EK0_ORYSJ, Q10LI7_ORYSJ, Q10QQ7_ORYSJ, PID, abp, Q5SMN3_ORYSJ, PIN1A, PIN3A, PIN2, Q651X1_ORYSJ, ARF18, Q67TQ0_ORYSJ, Q69J28_ORYSJ, Dro1, Q6K1W7_ORYSJ, PIN3B, Q6Z5K6_ORYSJ, Q6Z8V4_ORYSJ, Q6ZBX1_ORYSJ, Q7EZL2_ORYSJ, Q7EZS0_ORYSJ, DI19-6, Q7XLZ3_ORYSJ, ABCG32, Q941Y5_ORYSJ
Mixed, incl. Auxin efflux carrier, plant type, and SHORT INTERNODES, C-terminal: A0A0P0VVI3, A0A0P0WLS5, A0A0P0XGV0, A0A0P0XSM0, A0A0P0XTZ0, Q10EK0_ORYSJ, Q10LI7_ORYSJ, PID, Q5SMN3_ORYSJ, PIN1A, PIN3A, PIN2, Q651X1_ORYSJ, ARF18, Q67TQ0_ORYSJ, Q6K1W7_ORYSJ, PIN3B, Q6Z5K6_ORYSJ, Q6Z8V4_ORYSJ, Q6ZBX1_ORYSJ, Q7EZL2_ORYSJ, Q7EZS0_ORYSJ, Q7XLZ3_ORYSJ, ABCG32, Q941Y5_ORYSJ
IBR domain, and Ubiquitin conjugating enzyme binding: A0A0P0W0Z4, A0A0P0W143, A0A0P0W465, A0A0P0XK06, A0A0P0XM35, A0A0P0XM79, A0A0P0XMK6, A0A0P0XQD5, A0A0P0XYT4, A0A0P0Y5Y4, Q0J0E7_ORYSJ, Q0J1Q7_ORYSJ, Q0J5A1_ORYSJ, Q0JC49_ORYSJ, Q10PH9_ORYSJ, Q2QLR6_ORYSJ, Q2R1M4_ORYSJ, Q653S8_ORYSJ, Q69PF5_ORYSJ, Q69Y52_ORYSJ, Q6EPS5_ORYSJ, Q6ZGV2_ORYSJ, Q6ZIV0_ORYSJ, Q75LV3_ORYSJ, Q94J18_ORYSJ
Mixed, incl. Auxin efflux carrier complex, and Cotyledon development: A0A0P0VVI3, A0A0P0XSM0, PID, Q5SMN3_ORYSJ, PIN1A, PIN3A, PIN2, Q651X1_ORYSJ, ARF18, Q6K1W7_ORYSJ, PIN3B, Q6Z5K6_ORYSJ, Q6Z8V4_ORYSJ, Q7EZL2_ORYSJ, ABCG32
Mixed, incl. Auxin efflux carrier complex, and Apical protein localization: A0A0P0VVI3, PID, Q5SMN3_ORYSJ, PIN1A, PIN3A, PIN2, ARF18, PIN3B, Q7EZL2_ORYSJ, ABCG32
Auxin efflux carrier complex, and ATP-binding cassette transporter, PDR-like subfamily G, domain 1: PID, PIN1A, PIN3A, PIN2, ABCG32
In Between Ring fingers: A0A0P0W0Z4, A0A0P0XM79, A0A0P0XMK6, Q0J0E7_ORYSJ, Q0J1Q7_ORYSJ, Q0J5A1_ORYSJ, Q0JC49_ORYSJ, Q10PH9_ORYSJ, Q2QLR6_ORYSJ, Q2R1M4_ORYSJ, Q653S8_ORYSJ, Q69PF5_ORYSJ, Q6ZIV0_ORYSJ, Q75LV3_ORYSJ
Mixed, incl. AT-hook motif nuclear-localized protein 15-29, and NPH3 domain: A0A0P0XGV0, A0A0P0XTZ0, Q10EK0_ORYSJ, Q10LI7_ORYSJ, Q67TQ0_ORYSJ, Q6ZBX1_ORYSJ, Q7XLZ3_ORYSJ
In Between Ring fingers: A0A0P0XM79, A0A0P0XMK6, Q2R1M4_ORYSJ, Q653S8_ORYSJ, Q6ZIV0_ORYSJ, Q75LV3_ORYSJ
Phloem development, and Cell tip: A2ZVS2_ORYSJ, Q0DZ14_ORYSJ, Q0J5U1_ORYSJ, Q0JBA2_ORYSJ, Q6ZIT5_ORYSJ, P0648C09.20
Mixed, incl. Uncharacterised conserved protein UCP015417, vWA, and Secondary cell wall: A0A0N7KFW1, A0A0P0VBK5, A0A0P0W2G6, A0A0P0W7B3, A0A0P0WDR5, A0A0P0WWG4, A0A0P0WYA3, A0A0P0XBZ1, A0A0P0XMF4, A0A0P0XNX8, A0A0P0Y6S2, A0A0P0Y709, A3A4K1_ORYSJ, OsJ_31430, B7F4A9_ORYSJ, C7IZ49_ORYSJ, C7J156_ORYSJ, C7J309_ORYSJ, C7J912_ORYSJ, Q0DYN7_ORYSJ, Q0E2C2_ORYSJ, Q0J0T4_ORYSJ, Q10QS1_ORYSJ, NADA_ORYSJ, Q2QXF6_ORYSJ, Q2R0F5_ORYSJ, Q2R1U6_ORYSJ, Q5QLB6_ORYSJ, Q657Y6_ORYSJ, OSA15, Q67UK0_ORYSJ, Q67UP5_ORYSJ, Q69TV7_ORYSJ, BHLH094, Q6ETK8_ORYSJ, Q6H8G1_ORYSJ, Q6L483_ORYSJ, Q7XGI7_ORYSJ, Q7XI77_ORYSJ, Q7XT12_ORYSJ, Q84QB8_ORYSJ, OJ1116_C07.9, Q9FWM4_ORYSJ
Mixed, incl. Uncharacterised conserved protein UCP015417, vWA, and Protein BIG GRAIN 1-like: A0A0N7KFW1, A0A0P0VBK5, A0A0P0W7B3, A0A0P0WDR5, A0A0P0WWG4, A0A0P0WYA3, A0A0P0XMF4, A0A0P0XNX8, A0A0P0Y6S2, A0A0P0Y709, A3A4K1_ORYSJ, OsJ_31430, B7F4A9_ORYSJ, C7IZ49_ORYSJ, C7J156_ORYSJ, C7J309_ORYSJ, C7J912_ORYSJ, Q0DYN7_ORYSJ, Q0J0T4_ORYSJ, Q10QS1_ORYSJ, NADA_ORYSJ, Q2R0F5_ORYSJ, Q5QLB6_ORYSJ, Q657Y6_ORYSJ, OSA15, Q67UP5_ORYSJ, Q69TV7_ORYSJ, Q6ETK8_ORYSJ, Q7XI77_ORYSJ, Q7XT12_ORYSJ, Q84QB8_ORYSJ
Mixed, incl. Uncharacterised conserved protein UCP015417, vWA, and Protein BIG GRAIN 1-like: A0A0N7KFW1, A0A0P0WWG4, A0A0P0WYA3, A0A0P0XMF4, A0A0P0XNX8, A0A0P0Y6S2, A3A4K1_ORYSJ, OsJ_31430, B7F4A9_ORYSJ, C7IZ49_ORYSJ, C7J156_ORYSJ, Q0J0T4_ORYSJ, NADA_ORYSJ, Q2R0F5_ORYSJ, Q5QLB6_ORYSJ, Q657Y6_ORYSJ, OSA15, Q67UP5_ORYSJ, Q6ETK8_ORYSJ, Q7XI77_ORYSJ, Q7XT12_ORYSJ, Q84QB8_ORYSJ
Mixed, incl. Protein BIG GRAIN 1-like, and Quinolinate metabolic process: A0A0P0WWG4, A0A0P0WYA3, A0A0P0XMF4, A3A4K1_ORYSJ, OsJ_31430, B7F4A9_ORYSJ, C7IZ49_ORYSJ, C7J156_ORYSJ, NADA_ORYSJ, Q2R0F5_ORYSJ, Q5QLB6_ORYSJ, Q657Y6_ORYSJ, OSA15, Q7XI77_ORYSJ, Q7XT12_ORYSJ, Q84QB8_ORYSJ
Mixed, incl. Centromere complex assembly, and Cortical microtubule organization: B7F4A9_ORYSJ, C7J156_ORYSJ, Q5QLB6_ORYSJ, Q657Y6_ORYSJ, Q7XT12_ORYSJ
